Organism: Oceanisphaera psychrotolerans. Proteins placed by automatic annotation (unreviewed entries).

Sub-pathway: S-methyl-5-thio-alpha-D-ribose 1-phosphate from S-methyl-5'-thioadenosine (hydrolase route)
Step 1 of 2: adenosylhomocysteine nucleosidase (EC 3.2.2.9); methylthioadenosine nucleosidase (EC 3.2.2.16). Genes: mtnN (BFR47_14105, A0A1J4QGV3)
  S-methyl-5'-thioadenosine + H2O = 5-(methylsulfanyl)-D-ribose + adenine [RHEA:13617]
  5'-deoxyadenosine + H2O = 5-deoxy-D-ribose + adenine [RHEA:29859]
  S-adenosyl-L-homocysteine + H2O = S-(5-deoxy-D-ribos-5-yl)-L-homocysteine + adenine [RHEA:17805]

Sub-pathway: L-methionine from S-methyl-5-thio-alpha-D-ribose 1-phosphate
Step 2 of 6: methylthioribulose 1-phosphate dehydratase (EC 4.2.1.109). Genes: mtnB (BFR47_01695, A0A1J4QFY9)
  5-(methylsulfanyl)-D-ribulose 1-phosphate = 5-methylsulfanyl-2,3-dioxopentyl phosphate + H2O [RHEA:15549]
Step 3 of 6: acireductone synthase (EC 3.1.3.77). Genes: mtnC (BFR47_01690, A0A1J4QG36)
  5-methylsulfanyl-2,3-dioxopentyl phosphate + H2O = 1,2-dihydroxy-5-(methylsulfanyl)pent-1-en-3-one + phosphate [RHEA:21700]
Step 5 of 6: acireductone dioxygenase (Ni(2+)-requiring) (EC 1.13.11.53); acireductone dioxygenase (Fe(2+)-requiring) (EC 1.13.11.54). Genes: mtnD (BFR47_01685, A0A1J4QIT7)
  1,2-dihydroxy-5-(methylsulfanyl)pent-1-en-3-one + O2 = 3-(methylsulfanyl)propanoate + CO + formate + 2 H(+) [RHEA:14161]
  1,2-dihydroxy-5-(methylsulfanyl)pent-1-en-3-one + O2 = 4-methylsulfanyl-2-oxobutanoate + formate + 2 H(+) [RHEA:24504]

Pathway: L-methionine biosynthesis via salvage pathway (amino-acid biosynthesis) in Oceanisphaera psychrotolerans.
